FMN biosynthesis in Mucilaginibacter celer

Class: Cofactor biosynthesis. Proteins placed by automatic annotation (unreviewed entries).

Sub-pathway: FMN from riboflavin (ATP route)
Step 1 of 1: riboflavin kinase (EC 2.7.1.26); FAD synthase (EC 2.7.7.2). Genes: HYN43_027055 (A0A494VSW9)
  riboflavin + ATP = FMN + ADP + H(+) [RHEA:14357]
  FMN + ATP + H(+) = FAD + diphosphate [RHEA:17237]
